miR-212-5p (seed CCUUGGC)
Mus musculus, TargetScanHuman 8.0

Members: mmu-miR-212-5p ACCUUGGCUCUAGACUGCUUACU

Method: default predictions from seed matches in 3' UTRs; a lower score predicts stronger repression; sites lie in this species' sequence aligned to the human 3' UTR, and genes are matched by the human symbol

Cumulative weighted context++ score -0.4 or lower (41):
Agpat4, Pafah1b2, Nr2f2, Epdr1, Lypd6, Plxna2, Slc16a3, Asap3, Ttpal, POU5F1B, ABHD14A-ACY1, Pik3c2b, Mpped2, C1orf127, Pcbd2, Aire, Prrx2, Hsf1, Prr9, Cygb, Srp9, Tpm2, Basp1, Syt9, Ccdc117,
Nup98, Zfp618, Acy1, Iqsec2, Naa11, Vcf1, Nfyc, Cyb561d1, Pigu, Rapgef3, Dcaf12, Fpgs, Kdm2b, Rhoq, Tceanc2, Mfsd2a

Score from -0.4 to -0.2 (83):
- Abtb3 (ankyrin repeat and BTB domain containing 3)
- Akt3 (Akt serine/threonine kinase 3)
- ARHGAP19-SLIT1
- ARPC4-TTLL3
- Bhlhe41 (basic helix-loop-helix family, member e41)
- Caln1 (calneuron 1)
- Cdc27 (cell division cycle 27)
- Cdip1 (cell death inducing Trp53 target 1)
- Cib1 (calcium and integrin binding 1)
- Cnpy3 (canopy FGF signaling regulator 3)
- Cntn2 (contactin 2)
- Cobl (cordon-bleu WH2 repeat)
- CTC-432M15.3
- CTD-3214H19.16
- Ctdsp1 (CTD small phosphatase 1)
- Ctdsp2 (CTD small phosphatase 2)
- Cyth1 (cytohesin 1)
- Ddx3y (DEAD box helicase 3, Y-linked)
- Dnajb12 (DnaJ heat shock protein family (Hsp40) member B12)
- Ebf3 (early B cell factor 3)
- Egr3 (early growth response 3)
- Eif3j1 (eukaryotic translation initiation factor 3, subunit J1)
- Eif4a1 (eukaryotic translation initiation factor 4A1)
- Elf3 (E74-like factor 3)
- Fads3 (fatty acid desaturase 3)
- Faf2 (Fas associated factor family member 2)
- Fndc5 (fibronectin type III domain containing 5)
- Gabbr1 (gamma-aminobutyric acid type B receptor subunit 1)
- Iars1 (isoleucyl-tRNA synthetase 1)
- Id3 (inhibitor of DNA binding 3)
- Ift56 (intraflagellar transport 56)
- Igsf11 (immunoglobulin superfamily, member 11)
- Irf2bpl (interferon regulatory factor 2 binding protein-like)
- Ldlrad4 (low density lipoprotein receptor class A domain containing 4)
- Lef1 (lymphoid enhancer binding factor 1)
- Lypla2 (lysophospholipase 2)
- Maco1 (macoilin 1)
- Mettl17 (methyltransferase like 17)
- Mfhas1 (malignant fibrous histiocytoma amplified sequence 1)
- Mindy1 (MINDY lysine 48 deubiquitinase 1)
- Mocs2 (molybdenum cofactor synthesis 2)
- Msl1 (male specific lethal 1)
- Mxi1 (MAX interactor 1, dimerization protein)
- Nnat (neuronatin)
- Nrp1 (neuropilin 1)
- Olfml2a (olfactomedin-like 2A)
- Osbp2 (oxysterol binding protein 2)
- Ovol1 (ovo like zinc finger 1)
- Pdgfa (platelet derived growth factor, alpha)
- Pdlim4 (PDZ and LIM domain 4)
- Pdp2 (pyruvate dehydrogenase phosphatase catalytic subunit 2)
- Pitpnm2 (phosphatidylinositol transfer protein, membrane-associated 2)
- Ppm1f (protein phosphatase 1F (PP2C domain containing))
- Ppp1r16b (protein phosphatase 1, regulatory subunit 16B)
- Prim2 (DNA primase, p58 subunit)
- Prrx1 (paired related homeobox 1)
- Ptpn14 (protein tyrosine phosphatase, non-receptor type 14)
- Rab30 (RAB30, member RAS oncogene family)
- Ralgds (ral guanine nucleotide dissociation stimulator)
- Rufy2 (RUN and FYVE domain-containing 2)
- Senp2 (SUMO/sentrin specific peptidase 2)
- Setbp1 (SET binding protein 1)
- Sh3bp5 (SH3-domain binding protein 5 (BTK-associated))
- Sh3bp5l (SH3 binding domain protein 5 like)
- Shroom4 (shroom family member 4)
- Sirt2 (sirtuin 2)
- Slc37a2 (solute carrier family 37 (glycerol-3-phosphate transporter), member 2)
- Slc6a8 (solute carrier family 6 (neurotransmitter transporter, creatine), member 8)
- Sorcs1 (sortilin-related VPS10 domain containing receptor 1)
- Ssr3 (signal sequence receptor, gamma)
- Stard7 (StAR related lipid transfer domain containing 7)
- Stk38 (serine/threonine kinase 38)
- Tanc2 (tetratricopeptide repeat, ankyrin repeat and coiled-coil containing 2)
- Taok3 (TAO kinase 3)
- Tbkbp1 (TBK1 binding protein 1)
- Tmem115 (transmembrane protein 115)
- Tmem178b (transmembrane protein 178B)
- Trim71 (tripartite motif-containing 71)
- TRIM73
- Ttll3 (tubulin tyrosine ligase-like family, member 3)
- Vat1 (vesicle amine transport 1)
- Xpo6 (exportin 6)
- Zfp526 (zinc finger protein 526)

Score weaker than -0.2, or not scored (165):
Hycc1, Dnajc11, Cnksr3, Rtf2, D5Ertd579e, Cbln2, Robo2, Npepps, Tgfbr2, Myo1e, Nr2c1, C14orf28, Mga, KIAA1522, Cnot2, Atoh8, Nipbl, Gnaz, Furin, Bnc2, Bend4, Sptbn2, S1pr2, Cdk6, KIAA1614,
Vamp4, Heyl, Calcoco1, Trim45, Ptpn22, Rprd2, Kctd16, B3galt1, Add2, Prox1, Gapvd1, Snd1, Fyttd1, Wasf2, Myd88, Gpr180, Shank3, Pogz, Aak1, Klf4, Mat2a, Rassf3, Bach2, Tmem91, Draxin,
Sf1, Maskbp3, Zfp280c, Git1, Tcf23, Arhgef39, Tada2b, Crb3, Sumo2, Ddx3x, Thoc5, Slc12a6, Arhgef12, Wnk2, Bcl2l2, Cbx5, Dab2ip, Ptpru, Metap2, Eif4ebp3, Met, Tmem132e, Chd2, Hoxd9, Sf3b2,
Rimkla, Nsd1, Grin1, Nr6a1, Galntl6, Larp4, Flnb, Atg9a, Prcd, Nlgn2, ZNF189, Sdc1, Pag1, Efna5, Dlg3, Rad54b, Zfp710, Tbx15, Man2a1, Gabpb2, Igfbp4, Cplx2, Fanci, Meis1, Kat7,
Ccnt2, Kpna3, Tns4, Fbxw11, Hsph1, Irag1, Atf6, Dmwd, Adarb2, Rybp, C4orf36, Pcp4l1, Rap1gap2, Ctns, Med13, Hemk1, Creld1, Kcnc2, Cbfa2t3, Ei24, Ddr1, Nfia, Cdyl2, Vwc2l, Hscb,
Hycc2, C16orf87, Prdm16, Robo1, Gabre, Traf3, Mapk3, Pisd, Nup43, Cdc20b, Gdf11, Lrrtm3, Intu, Zfp827, Mmp24, Abca9, Otud7a, Zbed4, Lhfpl4, Ern1, Nrg2, Fbn2, Tmem164, Vgll4, Pou4f1,
Fgf23, Cfl2, Gpm6b, Tram2, Amer2, Gdpd5, Pck2, Etf1, Bckdhb, Prr14l, Per2, Ttf2, Maml1, Igfbp5, Xkr4
